Organism: Mus musculus (translated from human by orthology)
Evidence: text mining, prediction, high-throughput screens or automatic expansion of pathway diagrams; not curated as such by hand

Text-mined or predicted regulation:
Phosphorylation at Tyr420 by Igf1r [KEA; PMID 17570479]; Lyn [KEA; PMID 17570479]

Target: Txk
Identifier: P42682
Protein name: Tyrosine-protein kinase TXK